Lipoprotein biosynthesis (diacylglyceryl transfer) in Solemya velum gill symbiont

Class: Protein modification. Proteins placed by automatic annotation (unreviewed entries).

Member: phosphatidylglycerol--prolipoprotein diacylglyceryl transferase (EC 2.5.1.145). Genes: lgt (JV46_21610, A0A0B0HFG8)
  L-cysteinyl-[prolipoprotein] + a 1,2-diacyl-sn-glycero-3-phospho-(1'-sn-glycerol) = an S-1,2-diacyl-sn-glyceryl-L-cysteinyl-[prolipoprotein] + sn-glycerol 1-phosphate + H(+) [RHEA:56712]
